Organism: Fructilactobacillus sanfranciscensis TMW 1.1304. Proteins placed by automatic annotation (unreviewed entries).

Sub-pathway: 5-amino-1-(5-phospho-D-ribosyl)imidazole-4-carboxamide from 5-amino-1-(5-phospho-D-ribosyl)imidazole-4-carboxylate
Step 2 of 2: adenylosuccinate lyase (EC 4.3.2.2). Genes: purB (LSA_05720, G2KVI9)
  N(6)-(1,2-dicarboxyethyl)-AMP = fumarate + AMP [RHEA:16853]
  (2S)-2-[5-amino-1-(5-phospho-beta-D-ribosyl)imidazole-4-carboxamido]succinate = 5-amino-1-(5-phospho-beta-D-ribosyl)imidazole-4-carboxamide + fumarate [RHEA:23920]

Pathway: IMP biosynthesis via de novo pathway (purine metabolism) in Fructilactobacillus sanfranciscensis TMW 1.1304.
